Organism: Ananas comosus
Source: MapMan bin assignment (PLAZA 5.0)

Component RRP40 (1):
LOC109722625

Component RRP41 (2):
- Aco024029
- LOC109722365 (exosome complex component RRP41 homolog)

Component RRP42 (2):
Aco012296, LOC109720974

Component RRP43 (1):
LOC109725342

Component RRP45 (1):
Aco003245

Component RRP46 (1):
- Aco012943

Component RRP4 (3):
Aco013951, Aco022592, Aco022590

Component CSL4 (1):
- Aco006934

Component MTR3/RRP41L (1):
LOC109712736

MapMan bin: RNA processing > RNA surveillance > exosome complex > EXO9 core complex
Identifier: 16.4.1.1
Parent bin: RNA processing > RNA surveillance > exosome complex
Child terms with annotated genes: RNA processing > RNA surveillance > exosome complex > EXO9 core complex > component RRP40 (1); RNA processing > RNA surveillance > exosome complex > EXO9 core complex > component RRP41 (2); RNA processing > RNA surveillance > exosome complex > EXO9 core complex > component RRP42 (2); RNA processing > RNA surveillance > exosome complex > EXO9 core complex > component RRP43 (1); RNA processing > RNA surveillance > exosome complex > EXO9 core complex > component RRP45 (1); RNA processing > RNA surveillance > exosome complex > EXO9 core complex > component RRP46 (1); RNA processing > RNA surveillance > exosome complex > EXO9 core complex > component RRP4 (3); RNA processing > RNA surveillance > exosome complex > EXO9 core complex > component CSL4 (1); RNA processing > RNA surveillance > exosome complex > EXO9 core complex > component MTR3/RRP41L (1)
